AGORA2 Coprococcus eutactus ERR1022346: Folate metabolism
Organism: Coprococcus eutactus ERR1022346
20 reactions and 16 genes.

1. 4-amino-4-deoxychorismate synthase (ADCS), EC 2.6.1.85
   chorismate + L-glutamine => 4-amino-4-deoxychorismate + L-glutamate  (cytosol)
   Genes: ERR1022346.contigs.RAST.CDS.418 or ERR1022346.contigs.RAST.CDS.1881 or ERR1022346.contigs.RAST.CDS.417

2. 4-aminobenzoate synthase (ADCL), EC 4.1.3.38
   4-amino-4-deoxychorismate => 4-Aminobenzoate + H+ + Pyruvate  (cytosol)
   Genes: ERR1022346.contigs.RAST.CDS.416

3. dihydropteroate synthase (DHPS), EC 2.5.1.15
   2-Amino-4-hydroxy-6-hydroxymethyl-7,8-dihydropteridine + 4-Aminobenzoate => Dihydropteroate + H2O  (cytosol)
   Genes: ERR1022346.contigs.RAST.CDS.793

4. dihydrofolate synthase (DHFS), EC 6.3.2.12
   ATP + Dihydropteroate + L-glutamate => ADP + 7,8-Dihydrofolate + H+ + phosphate  (cytosol)
   Genes: (ERR1022346.contigs.RAST.CDS.2710 or ERR1022346.contigs.RAST.CDS.795) and (ERR1022346.contigs.RAST.CDS.795 or ERR1022346.contigs.RAST.CDS.2710)

5. dihydrofolate reductase (DHFOR2), EC 1.5.1.3
   7,8-Dihydrofolate + NADP+ <=> Folate + NADPH  (cytosol)
   Genes: ERR1022346.contigs.RAST.CDS.2404

6. Dihydrofolate Reductase (DHFR), EC 1.5.1.3
   7,8-Dihydrofolate + H+ + NADPH <=> NADP+ + 5,6,7,8-Tetrahydrofolate  (cytosol)
   Genes: ERR1022346.contigs.RAST.CDS.2404

7. TetrahydrofolateL-glutamate gamma-ligase (ADP-forming) (FPGS_tm), EC 6.3.2.17
   ATP + L-glutamate + 5,6,7,8-Tetrahydrofolate => ADP + H+ + phosphate + Tetrahydrofolyl-[Glu](2)  (cytosol)
   Genes: (ERR1022346.contigs.RAST.CDS.2710 or ERR1022346.contigs.RAST.CDS.795) and (ERR1022346.contigs.RAST.CDS.795 or ERR1022346.contigs.RAST.CDS.2710)

8. Formate-Tetrahydrofolate Ligase (FTHFL), EC 6.3.2.17
   ATP + Formate + 5,6,7,8-Tetrahydrofolate => 10-Formyltetrahydrofolate + ADP + phosphate  (cytosol)
   Genes: ERR1022346.contigs.RAST.CDS.2214

9. Folylpolyglutamate Synthetase (10Fthf) (FPGS7), EC 6.3.2.17
   10-Formyltetrahydrofolate + ATP + 4 L-glutamate => 10-formyltetrahydrofolate-[Glu](5) + ADP + 3 H2O + H+ + phosphate  (cytosol)
   Genes: (ERR1022346.contigs.RAST.CDS.795 or ERR1022346.contigs.RAST.CDS.2710) and (ERR1022346.contigs.RAST.CDS.2710 or ERR1022346.contigs.RAST.CDS.795)

10. Methenyltetrahydrofolate Cyclohydrolase (MTHFC), EC 3.5.4.9
   H2O + 5,10-Methenyltetrahydrofolate <=> 10-Formyltetrahydrofolate + H+  (cytosol)
   Genes: ERR1022346.contigs.RAST.CDS.2214 or (ERR1022346.contigs.RAST.CDS.2215 and ERR1022346.contigs.RAST.CDS.2215)

11. dihydropteroate synthase (FOLD3), EC 2.5.1.15
   2-Amino-4-hydroxy-6-hydroxymethyl-7,8-dihydropteridine diphosphate + 4-Aminobenzoate => Dihydropteroate + Diphosphate  (cytosol)
   Genes: ERR1022346.contigs.RAST.CDS.793

12. alkaline phosphatase (Dihydroneopterin) (AKP1), EC 3.1.3.1
   7,8-dihydroneopterin 3-triphosphate(4-) + 3 H2O => Dihydroneopterin + 2 H+ + 3 phosphate  (cytosol)
   Genes: ERR1022346.contigs.RAST.CDS.794

13. 5-Formethyltetrahydrofolate Cyclo-Ligase (FTHFCL), EC 6.3.3.2
   5-formyltetrahydrofolate(2-) + ATP => ADP + 5,10-Methenyltetrahydrofolate + phosphate  (cytosol)
   Genes: ERR1022346.contigs.RAST.CDS.2272

14. Methylenetetrahydrofolate Dehydrogenase (NADP) (MTHFD), EC 1.5.1.5
   5,10-Methylenetetrahydrofolate + NADP+ <=> 5,10-Methenyltetrahydrofolate + NADPH  (cytosol)
   Genes: ERR1022346.contigs.RAST.CDS.2215 and ERR1022346.contigs.RAST.CDS.2215

15. 2-amino-4-hydroxy-6-hydroxymethyldihydropteridine diphosphokinase (HPPK), EC 2.7.6.3
   2-Amino-4-hydroxy-6-hydroxymethyl-7,8-dihydropteridine + ATP => 2-Amino-4-hydroxy-6-hydroxymethyl-7,8-dihydropteridine diphosphate + AMP + H+  (cytosol)
   Genes: ERR1022346.contigs.RAST.CDS.792

16. methylenetetrahydrofolate reductase NADPH2 (METFR), EC 1.5.1.20
   5-Methyltetrahydrofolate + NADP+ <=> 2 H+ + 5,10-Methylenetetrahydrofolate + NADPH  (cytosol)
   Genes: ERR1022346.contigs.RAST.CDS.1333 or ERR1022346.contigs.RAST.CDS.330

17. GTP 7, 8-8, 9-Dihydrolase (r0120), EC 3.5.4.16
   GTP + H2O => Formamidopyrimidine nucleoside triphosphate  (cytosol)
   Genes: ERR1022346.contigs.RAST.CDS.1163

18. Formamidopyrimidine Nucleoside Triphosphate 7, 8-8, 9-Dihydrolase (r0775), EC 3.5.4.16
   Formamidopyrimidine nucleoside triphosphate + H2O => 2,5-Diaminopyrimidine nucleoside triphosphate + Formate + H+  (cytosol)
   Genes: ERR1022346.contigs.RAST.CDS.1163

19. GTP 7, 8-8, 9-Dihydrolase (r0777), EC 3.5.4.16
   2,5-Diaminopyrimidine nucleoside triphosphate => 2,5-Diamino-6-(5-triphosphoryl-3,4-trihydroxy-2-oxopentyl)- amino-4-oxopyrimidine  (cytosol)
   Genes: ERR1022346.contigs.RAST.CDS.1163

20. 2-Amino-4-Hydroxy-6- (Erythro-1, 2, 3-Trihydroxypropyl) Dihydropteridine Triphosphate 7, 8-8, 9-Dihydrolase (r0708), EC 3.5.4.16
   7,8-dihydroneopterin 3-triphosphate(4-) + H2O => 2,5-Diamino-6-(5-triphosphoryl-3,4-trihydroxy-2-oxopentyl)- amino-4-oxopyrimidine  (cytosol)
   Genes: ERR1022346.contigs.RAST.CDS.1163